KDO(2)-lipid A biosynthesis in Thioploca ingrica

Class: Glycolipid biosynthesis. Proteins placed by automatic annotation (unreviewed entries).

Sub-pathway: KDO(2)-lipid A from CMP-3-deoxy-D-manno-octulosonate and lipid IV(A)
Step 3 of 4: Kdo2-lipid IVA acyltransferase (EC 2.3.1.241). Genes: lpxL (THII_3912, A0A090AKT8)
  an alpha-Kdo-(2->4)-alpha-Kdo-(2->6)-lipid IVA + a fatty acyl-[ACP] = an alpha-Kdo-(2->4)-alpha-Kdo-(2->6)-(acyl)-lipid IVA + holo-[ACP] [RHEA:69396]

Not placed at a step:
Other members. Genes: acpP (THII_3584, A0A090BW28)
